Lipid IV(A) biosynthesis in Arcobacter nitrofigilis DSM 7299

Class: Glycolipid biosynthesis. Proteins placed by automatic annotation (unreviewed entries).

Sub-pathway: lipid IV(A) from (3R)-3-hydroxytetradecanoyl-[acyl-carrier-protein] and UDP-N-acetyl-alpha-D-glucosamine
Step 1 of 6: acyl-[acyl-carrier-protein]--UDP-N-acetylglucosamine O-acyltransferase (EC 2.3.1.129). Genes: lpxA (Arnit_3006, D5V7N4)
  a (3R)-hydroxyacyl-[ACP] + UDP-N-acetyl-alpha-D-glucosamine = a UDP-3-O-[(3R)-3-hydroxyacyl]-N-acetyl-alpha-D-glucosamine + holo-[ACP] [RHEA:67812]
Step 2 of 6: UDP-3-O-acyl-N-acetylglucosamine deacetylase (EC 3.5.1.108). Genes: lpxC (Arnit_0476, D5UZA4)
  a UDP-3-O-[(3R)-3-hydroxyacyl]-N-acetyl-alpha-D-glucosamine + H2O = a UDP-3-O-[(3R)-3-hydroxyacyl]-alpha-D-glucosamine + acetate [RHEA:67816]
Step 6 of 6: tetraacyldisaccharide 4'-kinase (EC 2.7.1.130). Genes: lpxK (Arnit_1873, D5V1U3)
  a lipid A disaccharide + ATP = a lipid IVA + ADP + H(+) [RHEA:67840]
